Organism: Homo sapiens

Components:
- APBA3 (Amyloid-beta A4 precursor protein-binding family A member 3, UniProt O96018)
- NFX1 (Transcriptional repressor NF-X1, UniProt Q12986)
- RAPGEF6 (Rap guanine nucleotide exchange factor 6, UniProt Q8TEU7)
- SCLY (Selenocysteine lyase, UniProt Q96I15)

hu.MAP: huMAP3_07381.1
Evidence: machine learning method evidence used in automatic assertion (ECO:0008004)

Complex: Predicted complex APBA3-NFX1-RAPGEF6-SCLY
Complex Portal accession: CPX-24422